Biotin metabolism in Pyrobaculum sp. 1860
Subsystem of Path2Models BMID000000141866, a genome-scale metabolic model of Pyrobaculum sp. 1860. It holds 2 reactions and 3 genes.
The model assigns no subsystems; reactions are grouped by the KEGG pathway of their KEGG reaction, so a group may be only a fragment of its pathway. Arrows are two-way because the pipeline did not curate directions.

1. 3-hydroxyglutaryl-[acp]-methyl-ester:NADP+ oxidoreductase, EC 1.1.1.100
   H(+) + NADPH + 3-Ketoglutaryl-[acp] methyl ester <-> NADP(+) + 3-Hydroxyglutaryl-[acp] methyl ester  (intracellular)
   Genes: P186_RS01655 [P186_0363] or P186_RS07945 [P186_1698] or P186_RS10625 [P186_2274]
   KEGG R10116

2. 3-hydroxypimeloyl-[acp]-methyl-ester:NADP+ oxidoreductase, EC 1.1.1.100
   H(+) + NADPH + 3-Ketopimeloyl-[acp] methyl ester <-> NADP(+) + 3-Hydroxypimeloyl-[acp] methyl ester  (intracellular)
   Genes: P186_RS01655 [P186_0363] or P186_RS07945 [P186_1698] or P186_RS10625 [P186_2274]
   KEGG R10120

Genes: P186_RS01655, P186_RS07945, P186_RS10625